# Nucleotide excision repair - Ursus arctos (brown bear)
KEGG pathway uah03420
Organism: Ursus arctos (brown bear) (Eukaryotes > Animals > Mammals > Carnivora)
Projected from a reference pathway through KEGG orthologs, so not all of it need apply to this organism.
Class: Genetic Information Processing > Replication and repair

Nucleotide excision repair (NER) is a mechanism to recognize and repair bulky DNA damage caused by compounds, environmental carcinogens, and exposure to UV-light. In humans hereditary defects in the NER pathway are linked to at least three diseases: xeroderma pigmentosum (XP), Cockayne syndrome (CS), and trichothiodystrophy (TTD). The repair of damaged DNA involves at least 30 polypeptides within two different sub-pathways of NER known as transcription-coupled repair (TCR-NER) and global genome repair (GGR-NER). TCR refers to the expedited repair of lesions located in the actively transcribed strand of genes by RNA polymerase II (RNAP II). In GGR-NER the first step of damage recognition involves XPC-hHR23B complex together with XPE complex (in prokaryotes, uvrAB complex). The following steps of GGR-NER and TCR-NER are similar.

Genes
* RBX1 (113241739): E3 ubiquitin-protein ligase RBX1 [K03868; EC 2.3.2.32]
* CUL4B (113270912): cullin-4B isoform X1 [K10609]
* CUL4A (113247585): cullin-4A isoform X1 [K10609]
* 113249012: cullin-4B-like [K10609]
* DDB1 (113246913): DNA damage-binding protein 1 [K10610]
* DDB2 (113264969): DNA damage-binding protein 2 [K10140]
* XPC (113257224): DNA repair protein complementing XP-C cells [K10838]
* RAD23B (113260344): UV excision repair protein RAD23 homolog B isoform X1 [K10839]
* RAD23A (113247209): UV excision repair protein RAD23 homolog A isoform X1 [K10839]
* CETN2 (113246812): centrin-2 isoform X1 [K10840]
* ERCC8 (113255300): DNA excision repair protein ERCC-8 isoform X1 [K10570]
* ERCC6 (113243113): DNA excision repair protein ERCC-6 isoform X1 [K10841]
* UVSSA (113245730): UV-stimulated scaffold protein A isoform X1 [K23720]
* POLR2A (113271138): DNA-directed RNA polymerase II subunit RPB1 [K03006; EC 2.7.7.6]
* POLR2B (113262531): DNA-directed RNA polymerase II subunit RPB2 [K03010; EC 2.7.7.6]
* POLR2C (113252287): DNA-directed RNA polymerase II subunit RPB3 [K03011]
* POLR2D (113263493): DNA-directed RNA polymerase II subunit RPB4 [K03012]
* POLR2E (113242719): DNA-directed RNA polymerases I, II, and III subunit RPABC1 [K03013]
* POLR2F (113241794): DNA-directed RNA polymerases I, II, and III subunit RPABC2 [K03014]
* POLR2G (113246998): DNA-directed RNA polymerase II subunit RPB7 [K03015]
* POLR2H (113254312): DNA-directed RNA polymerases I, II, and III subunit RPABC3 [K03016]
* POLR2I (113244837): DNA-directed RNA polymerase II subunit RPB9 isoform X1 [K03017]
* 113249366: DNA-directed RNA polymerases I, II, and III subunit RPABC5 [K03007]
* POLR2L (113249372): DNA-directed RNA polymerases I, II, and III subunit RPABC5 [K03007]
* POLR2K (113252878): DNA-directed RNA polymerases I, II, and III subunit RPABC4 isoform X1 [K03009]
* POLR2J (113267821): DNA-directed RNA polymerase II subunit RPB11-a [K03008]
* POLR2M (113269673): protein GRINL1A [K21987]
* CDK7 (113255256): cyclin-dependent kinase 7 isoform X3 [K02202; EC 2.7.11.22, 2.7.11.23]
* MNAT1 (113242407): CDK-activating kinase assembly factor MAT1 isoform X1 [K10842]
* CCNH (113255129): cyclin-H isoform X2 [K06634]
* ERCC3 (113263481): general transcription and DNA repair factor IIH helicase subunit XPB [K10843; EC 5.6.2.4]
* ERCC2 (113243432): general transcription and DNA repair factor IIH helicase subunit XPD [K10844; EC 5.6.2.3]
* GTF2H5 (113259602): general transcription factor IIH subunit 5 [K10845]
* GTF2H1 (113265128): general transcription factor IIH subunit 1 isoform X1 [K03141]
* 113255248: general transcription factor IIH subunit 2 [K03142]
* GTF2H3 (113266889): general transcription factor IIH subunit 3 isoform X1 [K03143]
* GTF2H4 (113264346): general transcription factor IIH subunit 4 [K03144]
* BIVM (113251518): DNA repair protein complementing XP-G cells isoform X1 [K10846]
* XPA (113260427): DNA repair protein complementing XP-A cells [K10847]
* RPA1 (113269132): replication protein A 70 kDa DNA-binding subunit isoform X3 [K07466]
* RPA2 (113268426): replication protein A 32 kDa subunit [K10739]
* RPA3 (113260519): replication protein A 14 kDa subunit [K10740]
* RPA4 (113244285): replication protein A 30 kDa subunit [K10741]
* ERCC4 (113270777): DNA repair endonuclease XPF [K10848; EC 3.1.-.-]
* ERCC1 (113243429): DNA excision repair protein ERCC-1 isoform X1 [K10849]
* POLD1 (113247242): DNA polymerase delta catalytic subunit [K02327; EC 2.7.7.7]
* POLD2 (113257896): DNA polymerase delta subunit 2 [K02328]
* POLD3 (113269314): DNA polymerase delta subunit 3 isoform X1 [K03504]
* POLD4 (113244035): DNA polymerase delta subunit 4 isoform X2 [K03505]
* POLE (113266839): DNA polymerase epsilon catalytic subunit A [K02324; EC 2.7.7.7]
* POLE2 (113266191): DNA polymerase epsilon subunit 2 isoform X1 [K02325; EC 2.7.7.7]
* POLE3 (113266321): DNA polymerase epsilon subunit 3 [K02326; EC 2.7.7.7]
* POLE4 (113243417): DNA polymerase epsilon subunit 4 isoform X1 [K03506; EC 2.7.7.7]
* PCNA (113258365): proliferating cell nuclear antigen [K04802]
* RFC1 (113262419): replication factor C subunit 1 isoform X1 [K10754]
* RFC2 (113267778): replication factor C subunit 2 [K10755]
* RFC4 (113253907): replication factor C subunit 4 [K10755]
* RFC3 (113251252): replication factor C subunit 3 [K10756]
* RFC5 (113267017): replication factor C subunit 5 isoform X1 [K10756]
* LIG1 (113243358): DNA ligase 1 isoform X1 [K10747; EC 6.5.1.1, 6.5.1.6, 6.5.1.7]

Related pathways
* RNA polymerase; Ubiquitin mediated proteolysis
